MapMan bin: Coenzyme metabolism > phylloquinone biosynthesis > 2-phytyl-1,4-naphthoquinone methyltransferase (MenG)
Species: Zea mays
Database: MapMan bin assignment (MapMan store resource 537)
Identifier: 7.14.8
Parent bin: Coenzyme metabolism > phylloquinone biosynthesis

Genes assigned to this bin (1):
- LOC100384459 (2-phytyl-14-beta-naphthoquinone methyltransferase chloroplastic)
